Organism: Fragaria vesca
Source: MapMan bin assignment (PLAZA 5.0)

Genes assigned to this bin (1):
- FvH4_7g07440

MapMan bin: Vesicle trafficking > ER export trafficking > vesicle tethering > TRAPP-I tethering complex > component TRAPPC2/TRS20
Identifier: 22.1.3.1.2
Parent bin: Vesicle trafficking > ER export trafficking > vesicle tethering > TRAPP-I tethering complex
